EMBL GEMs Haliea salexigens DSM 19537: Amino Acid Metabolism
Organism: Haliea salexigens DSM 19537
5 reactions and 6 genes.
The model file names no subsystems; reactions are grouped by the subsystem or pathway that their identifiers have in BiGG, VMH, KEGG or MetaCyc, so a group may be only a fragment of its pathway.

reaction | equation | compartment | EC | gene rule | PMID
L-alanine dehydrogenase | L-Alanine + H2O + NAD+ => H+ + NADH + Ammonium + Pyruvate | cytosol | 1.4.1.1 | ald | -
Carboxyspermidine dehydrogenase | L-Aspartate 4-semialdehyde + H+ + NADPH + Putrescine => H2O + NADP+ + Carboxyspermidine | cytosol | 1.5.1.43 | G533_RS0107330 | -
Carboxynorspermidine decarboxylase | H+ + Carboxyspermidine => CO2 + Spermidine | cytosol | 4.1.1.96 | WP_027949393.1 | -
Ornithine transacetylase | N2-Acetyl-L-ornithine + L-Glutamate <=> N-Acetyl-L-glutamate + Ornithine | cytosol | 2.3.1.35 | argJ or G533_RS0104835 | -
Phosphoserine:homoserine phosphotransferase | L-Homoserine + O-Phospho-L-serine => O-Phospho-L-homoserine + L-Serine | cytosol | - | yrfG | -

Genes: ald, WP_027949393.1, G533_RS0107330, argJ, G533_RS0104835, yrfG